Organism: Fusarium austroafricanum. Proteins placed by automatic annotation (unreviewed entries).

Sub-pathway: 2-oxobutanoate from L-threonine
Step 1 of 1: threonine ammonia-lyase (EC 4.3.1.19). Genes: F53441_9037 (A0A8H4KCD0)
  L-threonine = 2-oxobutanoate + NH4(+) [RHEA:22108]

Sub-pathway: L-isoleucine from 2-oxobutanoate
Step 1 of 4: acetolactate synthase (EC 2.2.1.6). Genes: F53441_6631 (A0A8H4P6T3)
  2 pyruvate + H(+) = (2S)-2-acetolactate + CO2 [RHEA:25249]
Step 2 of 4: ketol-acid reductoisomerase (NADP(+)) (EC 1.1.1.86); ketol-acid reductoisomerase [NAD(P)(+)] (EC 1.1.1.383). Genes: F53441_12466 (A0A8H4JZ62)
  (2R)-2,3-dihydroxy-3-methylbutanoate + NADP(+) = (2S)-2-acetolactate + NADPH + H(+) [RHEA:22068]
  (2R,3R)-2,3-dihydroxy-3-methylpentanoate + NADP(+) = (S)-2-ethyl-2-hydroxy-3-oxobutanoate + NADPH + H(+) [RHEA:13493]
Step 3 of 4: dihydroxy-acid dehydratase (EC 4.2.1.9). Genes: F53441_3986 (A0A8H4KPC8)
  (2R)-2,3-dihydroxy-3-methylbutanoate = 3-methyl-2-oxobutanoate + H2O [RHEA:24809]
  (2R,3R)-2,3-dihydroxy-3-methylpentanoate = (S)-3-methyl-2-oxopentanoate + H2O [RHEA:27694]
Step 3 of 4: dihydroxy-acid dehydratase (EC 4.2.1.9). Genes: F53441_5830 (A0A8H4KJ27)
  (2R,3R)-2,3-dihydroxy-3-methylpentanoate = (S)-3-methyl-2-oxopentanoate + H2O [RHEA:27694]
  (2R)-2,3-dihydroxy-3-methylbutanoate = 3-methyl-2-oxobutanoate + H2O [RHEA:24809]

Not placed at a step:
Other members. Genes: F53441_11083 (A0A8H4NTG5)

Pathway: L-isoleucine biosynthesis (amino-acid biosynthesis) in Fusarium austroafricanum.
